Organism: Acinetobacter kookii. Proteins placed by automatic annotation (unreviewed entries).

Sub-pathway: D-alanine from L-alanine
Step 1 of 1: alanine racemase (EC 5.1.1.1). Genes: SAMN05421732_101212 (A0A1G6GQ88), SAMN05421732_11010 (A0A1G6NAZ8)
  L-alanine = D-alanine [RHEA:20249]

Pathway: D-alanine biosynthesis (amino-acid biosynthesis) in Acinetobacter kookii.
